# DNA damage response > DNA damage sensing and signalling

Organism: Coffea canephora
Source: MapMan bin assignment (PLAZA 5.0)

DNA damage response > DNA damage sensing and signalling > DNA double-strand break response kinase (ATM) (1):
Cc04_g14130

DNA damage response > DNA damage sensing and signalling > DNA damage response regulator (SOG1) (2):
- Cc11_g10610
- Cc07_g01550

DNA damage response > DNA damage sensing and signalling > DNA damage checkpoint activation (8):
Cc00_g09420 Cc00_g09430 Cc02_g29380 Cc02_g33090 Cc04_g04540 Cc07_g11050 Cc08_g03190 Cc09_g10400

Identifier: 14.1
Parent bin: DNA damage response
Child terms with annotated genes: DNA damage response > DNA damage sensing and signalling > DNA double-strand break response kinase (ATM) (1); DNA damage response > DNA damage sensing and signalling > DNA damage response regulator (SOG1) (2); DNA damage response > DNA damage sensing and signalling > DNA damage checkpoint activation (8)
